Organism: Cryptococcus gattii WM276. Proteins placed by automatic annotation (unreviewed entries).

Other members. Genes: CGB_C8420C (E6R272)

Pathway: FMN biosynthesis (cofactor biosynthesis) in Cryptococcus gattii WM276.
